Organism: Collinsella acetigenes. Proteins placed by automatic annotation (unreviewed entries).

Sub-pathway: XMP from xanthine
Step 1 of 1: xanthine phosphoribosyltransferase (EC 2.4.2.22). Genes: xpt (HF320_00600, A0A7X9UAC3)
  XMP + diphosphate = xanthine + 5-phospho-alpha-D-ribose 1-diphosphate [RHEA:10800]

Pathway: XMP biosynthesis via salvage pathway (purine metabolism) in Collinsella acetigenes.
